Organism: Davidia involucrata
Source: MapMan bin assignment (PLAZA 5.0)

Genes assigned to this bin (1):
- Dinv09649

MapMan bin: RNA biosynthesis > RNA polymerase II-dependent transcription > transcription co-activation > SAGA complex > DUB histone deubiquitinating module > component SGF11
Identifier: 15.3.4.3.2.1
Parent bin: RNA biosynthesis > RNA polymerase II-dependent transcription > transcription co-activation > SAGA complex > DUB histone deubiquitinating module
